Protein homeostasis > protein quality control > ribosome-associated chaperone activities
Pisum sativum, MapMan bin assignment (PLAZA 5.0)

Identifier: 19.1.2
Parent bin: Protein homeostasis > protein quality control
Child terms with annotated genes: Protein homeostasis > protein quality control > ribosome-associated chaperone activities > NAC chaperone heterodimer (6); Protein homeostasis > protein quality control > ribosome-associated chaperone activities > co-chaperone (Jjj1) (1); Protein homeostasis > protein quality control > ribosome-associated chaperone activities > co-chaperone (ZRF) (2)

Protein homeostasis > protein quality control > ribosome-associated chaperone activities > NAC chaperone heterodimer (6):
Psat2g041440 Psat5g070240 Psat0ss9348g0160 Psat7g183200 Psat7g183160 Psat5g071320

Protein homeostasis > protein quality control > ribosome-associated chaperone activities > co-chaperone (Jjj1) (1):
Psat0s3618g0080

Protein homeostasis > protein quality control > ribosome-associated chaperone activities > co-chaperone (ZRF) (2):
Psat0s1023g0040 Psat7g025360
